Type III secretion system in Mangrovimonas YM274

Genome GCF_030908385.1 (Bacteroidota); 2 of 37 orthologous groups present.

- MltE, Lytic murein transglycosylase or regulatory protein (may contain LysM/invasin domain), includes type III secretion system proteins IagB/IpgF/YsaH (COG0741): RBH95_RS00920 (WP_307900863.1, 527 aa), RBH95_RS06230 (WP_307901821.1, 312 aa)
- YopM, Type III secretion system effector YopM, contains leucine-rich repeats (COG4886): RBH95_RS14095 (WP_307900208.1, 301 aa)
Not found in this genome: FlgN (COG3418), LcrH (COG6021), LcrQ (COG6030), SctA (COG6009), SctB (COG6010), SctD (COG6011), SctE (COG5613), SctF (COG6012), SctG (COG3126), SctI (COG6013), SctJ (COG4669), SctK (COG6014), SctL (COG1317), SctN (COG1157), SctO (COG6015), SctP (COG6016), SctQ (COG1886), SctR (COG4790), SctS (COG4794), SctT (COG4791), SctU (COG4792), SctV (COG4789), SctW (COG6017), SycN (COG6023), TyeA (COG6024), YlqH (COG2257), YopE (COG6025), YopH (COG5599), YopP (COG6026), YopR (COG6028), YopT (COG6029), YscB (COG6020), YscE (COG6019), YscG (COG6018), YscX (COG6022)
